Inorganic Ion Transport and Metabolism in Desulfovibrio putealis DSM 16056
Subsystem of EMBL GEMs Desulfovibrio putealis DSM 16056, a genome-scale metabolic model of Desulfovibrio putealis DSM 16056. It holds 34 reactions and 21 genes.
The model file names no subsystems; reactions are grouped by the subsystem or pathway that their identifiers have in BiGG, VMH, KEGG or MetaCyc, so a group may be only a fragment of its pathway.

1. Chloride transport out via proton antiport (2:1) (periplasm) (CLt3_2pp)
   H+ [cytosol] + 2 Chloride [periplasm] -> 2 Chloride [cytosol] + H+ [periplasm]

2. Cobalt (Co+2) ABC transporter (periplasm) (COBALT2abcpp)
   ATP [cytosol] + Co2+ [cytosol] + H2O [cytosol] -> ADP [cytosol] + H+ [cytosol] + Phosphate [cytosol] + Co2+ [periplasm]
   Genes: WP_027191951.1 or WP_043645438.1

3. Cobalt (Co+2) transport out via proton antiport (periplasm) (COBALT2t3pp)
   Co2+ [cytosol] + H+ [periplasm] -> H+ [cytosol] + Co2+ [periplasm]
   Genes: WP_027191987.1 or WP_051272673.1 or WP_084502444.1

4. Cuprous Oxidase (Cu+1) (CU1Opp), EC 1.16.3
   4 Cu+ + 4 H+ + O2 -> 4 Cu2+ + 2 H2O  (periplasm)
   Genes: WP_084502141.1

5. Copper (Cu+2) ABC transporter (periplasm) (CU2abcpp), EC 3.6.3.4
   ATP [cytosol] + Cu2+ [cytosol] + H2O [cytosol] -> ADP [cytosol] + H+ [cytosol] + Phosphate [cytosol] + Cu2+ [periplasm]
   Genes: WP_027190427.1 or WP_043645438.1

6. FMNH2-dependent monooxygenase (methanesulfonate) (FDMO2), EC 1.14.14.5
   Reduced FMN + Methanesulfonate + O2 -> Formaldehyde + FMN + H+ + H2O + Sulfite  (cytosol)

7. Fe-enterobactin transport via ABC system (periplasm) (FEENTERabcpp), EC 3.6.3.34
   ATP [cytosol] + H2O [cytosol] + Fe-enterobactin [periplasm] -> ADP [cytosol] + Fe-enterobactin [cytosol] + H+ [cytosol] + Phosphate [cytosol]

8. Fe-enterobactin reduction (Fe(III)-unloading) (FEENTERR3)
   2 Fe-enterobactin + Reduced riboflavin -> 2 Enterochelin + 2 Fe2+ + 2 H+ + Riboflavin  (cytosol)

9. Iron (Fe+2) transport out via proton antiport (periplasm) (FE2t3pp)
   Fe2+ [cytosol] + H+ [periplasm] -> H+ [cytosol] + Fe2+ [periplasm]
   Genes: WP_027191987.1 or WP_084502444.1

10. Iron (II) transport via ABC system (periplasm) (FE2abcpp)
   ATP [cytosol] + H2O [cytosol] + Fe2+ [periplasm] -> ADP [cytosol] + Fe2+ [cytosol] + H+ [cytosol] + Phosphate [cytosol]
   Genes: WP_051271374.1

11. Ferroxidase (FEROpp), EC 1.16.3.1
   4 Fe2+ + 4 H+ + O2 -> 4 Fe3+ + 2 H2O  (periplasm)
   Genes: WP_084502141.1

12. Enterochelin transport (secretion periplasm) (FEENTERtex)
   Enterochelin [periplasm] + H+ [periplasm] -> H+ [cytosol] + Enterochelin [extracellular space]

13. Mercury (Hg+2) ABC transporter (periplasm) (HG2abcpp)
   ATP [cytosol] + H2O [cytosol] + Hg2+ [cytosol] -> ADP [cytosol] + H+ [cytosol] + Phosphate [cytosol] + Hg2+ [periplasm]
   Genes: WP_043645438.1

14. Mercury (Hg+2) transport out via proton antiport (periplasm) (HG2t3pp)
   Hg2+ [cytosol] + H+ [periplasm] -> H+ [cytosol] + Hg2+ [periplasm]
   Genes: WP_027191987.1 or WP_084502444.1

15. Magnesium (Mg+2) ABC transporter (ubtake, periplasm) (MG2uabcpp), EC 3.6.3.2
   ATP [cytosol] + H2O [cytosol] + Magnesium [periplasm] -> ADP [cytosol] + H+ [cytosol] + Magnesium [cytosol] + Phosphate [cytosol]
   Genes: WP_027191920.1 or WP_084502063.1

16. Manganese (Mn+2) transport out via proton antiport (periplasm) (MN2t3pp)
   Mn2+ [cytosol] + H+ [periplasm] -> H+ [cytosol] + Mn2+ [periplasm]
   Genes: WP_027191987.1 or WP_051272673.1 or WP_084502444.1

17. Nitrious oxide transport (diffusion) (N2Otpp)
   Nitrous oxide [periplasm] <-> Nitrous oxide [cytosol]
   Genes: none (spontaneous)

18. Ammonia reversible transport (periplasm) (NH4tpp)
   Ammonium [periplasm] <-> Ammonium [cytosol]
   Genes: none (spontaneous)

19. NO transport (diffusion) (NOtpp)
   Nitric oxide [periplasm] <-> Nitric oxide [cytosol]
   Genes: none (spontaneous)

20. O2 transport via diffusion (periplasm) (O2tpp)
   O2 [periplasm] <-> O2 [cytosol]
   Genes: none (spontaneous)

21. Phosphate reversible transport via symport (periplasm) (PIt2rpp)
   H+ [periplasm] + Phosphate [periplasm] <-> H+ [cytosol] + Phosphate [cytosol]
   Genes: WP_027190969.1

22. Sulfate transport in via proton symport (periplasm to cytoplasm) (SO4t2pp)
   H+ [periplasm] + Sulfate [periplasm] -> H+ [cytosol] + Sulfate [cytosol]
   Genes: WP_027191723.1

23. Cadmium (Cd+2) ABC transporter (periplasm) (CD2abcpp), EC 3.6.3.46
   ATP [cytosol] + Cadmium [cytosol] + H2O [cytosol] -> ADP [cytosol] + H+ [cytosol] + Phosphate [cytosol] + Cadmium [periplasm]
   Genes: WP_043645438.1

24. Cadmium (+2) transport in via permease (no H+) (CD2tpp)
   Cadmium [periplasm] -> Cadmium [cytosol]

25. Cadmium (Cd+2) transport out via proton antiport (periplasm) (CD2t3pp)
   Cadmium [cytosol] + H+ [periplasm] -> H+ [cytosol] + Cadmium [periplasm]
   Genes: WP_027191987.1 or WP_051272673.1 or WP_084502444.1

26. Potassium ABC transporter (periplasm) (Kabcpp), EC 3.6.3.12
   ATP [cytosol] + H2O [cytosol] + Potassium [periplasm] -> ADP [cytosol] + H+ [cytosol] + Potassium [cytosol] + Phosphate [cytosol]
   Genes: WP_027192634.1 and WP_027192635.1 and WP_027192636.1

27. Potassium transport out via proton antiport (periplasm) (Kt3pp)
   Potassium [cytosol] + H+ [periplasm] -> H+ [cytosol] + Potassium [periplasm]
   Genes: WP_043644398.1

28. Potassium transport in via proton symport (periplasm) (Kt2pp)
   H+ [periplasm] + Potassium [periplasm] -> H+ [cytosol] + Potassium [cytosol]
   Genes: WP_027190291.1 or WP_051272133.1

29. Nickle (Ni+2) ABC transporter (periplasm) (NI2abcpp), EC 3.6.3.24
   ATP [cytosol] + H2O [cytosol] + Nickel [cytosol] -> ADP [cytosol] + H+ [cytosol] + Phosphate [cytosol] + Nickel [periplasm]
   Genes: WP_043645438.1

30. Nickel transport via ABC system (uptake, periplasm) (NI2uabcpp), EC 3.6.3.24
   ATP [cytosol] + H2O [cytosol] + Nickel [periplasm] -> ADP [cytosol] + H+ [cytosol] + Nickel [cytosol] + Phosphate [cytosol]
   Genes: WP_084502063.1

31. Nickle (Ni+2) transport out via proton antiport (periplasm) (NI2t3pp)
   Nickel [cytosol] + H+ [periplasm] -> H+ [cytosol] + Nickel [periplasm]
   Genes: WP_027191987.1 or WP_051272673.1 or WP_084502444.1

32. Zinc (Zn+2) ABC transporter, efflux (periplasm) (ZN2abcpp), EC 3.6.3.5
   ATP [cytosol] + H2O [cytosol] + Zinc [cytosol] -> ADP [cytosol] + H+ [cytosol] + Phosphate [cytosol] + Zinc [periplasm]
   Genes: WP_043645438.1

33. Zinc (Zn+2) transport via ABC system (periplasm) (ZNabcpp), EC 3.6.3.5
   ATP [cytosol] + H2O [cytosol] + Zinc [periplasm] -> ADP [cytosol] + H+ [cytosol] + Phosphate [cytosol] + Zinc [cytosol]
   Genes: WP_027192153.1 and WP_027192154.1 and WP_043646653.1

34. Zinc (Zn+2) transport out via proton antiport (periplasm) (ZN2t3pp)
   Zinc [cytosol] + H+ [periplasm] -> H+ [cytosol] + Zinc [periplasm]
   Genes: WP_027191987.1 or WP_051272673.1 or WP_084502444.1

Genes: WP_043645438.1, WP_027191987.1, WP_051272673.1, WP_084502444.1, WP_027191951.1, WP_084502141.1, WP_027190427.1, WP_051271374.1, WP_027192634.1, WP_027192635.1, WP_027192636.1, WP_027190291.1, WP_051272133.1, WP_043644398.1, WP_027191920.1, WP_084502063.1, WP_027190969.1, WP_027191723.1, WP_027192153.1, WP_027192154.1, WP_043646653.1